Organism: Cryomyces minteri. Proteins placed by automatic annotation (unreviewed entries).

Sub-pathway: dehydro-D-arabinono-1,4-lactone from D-arabinose
Step 2 of 2: D-arabinono-1,4-lactone oxidase (EC 1.1.3.37). Genes: B0A49_12744 (A0A4U0WHU0), B0A49_12760 (A0A4U0WI10), B0A49_11597 (A0A4V5NC13)
  D-arabinono-1,4-lactone + O2 = dehydro-D-arabinono-1,4-lactone + H2O2 + H(+) [RHEA:23756]

Not placed at a step:
Other members. Genes: B0A49_09777 (A0A4U0XFK0)

Pathway: D-erythroascorbate biosynthesis (cofactor biosynthesis) in Cryomyces minteri.
